Organism: Sphingomonas desiccabilis. Proteins placed by automatic annotation (unreviewed entries).

Sub-pathway: thiamine phosphate from 4-amino-2-methyl-5-diphosphomethylpyrimidine and 4-methyl-5-(2-phosphoethyl)-thiazole
Step 1 of 1: thiamine phosphate synthase (EC 2.5.1.3). Genes: thiE (EO081_05330, A0A4V1QPV0)
  2-[(2R,5Z)-2-carboxy-4-methylthiazol-5(2H)-ylidene]ethyl phosphate + 4-amino-2-methyl-5-(diphosphooxymethyl)pyrimidine + 2 H(+) = thiamine phosphate + CO2 + diphosphate [RHEA:47844]
  2-(2-carboxy-4-methylthiazol-5-yl)ethyl phosphate + 4-amino-2-methyl-5-(diphosphooxymethyl)pyrimidine + 2 H(+) = thiamine phosphate + CO2 + diphosphate [RHEA:47848]
  4-methyl-5-(2-phosphooxyethyl)-thiazole + 4-amino-2-methyl-5-(diphosphooxymethyl)pyrimidine + H(+) = thiamine phosphate + diphosphate [RHEA:22328]

Sub-pathway: thiamine diphosphate from thiamine phosphate
Step 1 of 1: thiamine-phosphate kinase (EC 2.7.4.16). Genes: thiL (EO081_01460, A0A4Q2IVD4)
  thiamine phosphate + ATP = thiamine diphosphate + ADP [RHEA:15913]

Not placed at a step:
Member: phosphomethylpyrimidine synthase (EC 4.1.99.17). Genes: thiC (EO081_13760, A0A4Q2ILZ3)
  5-amino-1-(5-phospho-beta-D-ribosyl)imidazole + S-adenosyl-L-methionine = 4-amino-2-methyl-5-(phosphooxymethyl)pyrimidine + CO + 5'-deoxyadenosine + formate + L-methionine + 3 H(+) [RHEA:24840]
Member: thiazole synthase (EC 2.8.1.10). Genes: thiS (EO081_16410, A0A4Q2INY5)
  [ThiS sulfur-carrier protein]-C-terminal-Gly-aminoethanethioate + 2-iminoacetate + 1-deoxy-D-xylulose 5-phosphate = [ThiS sulfur-carrier protein]-C-terminal Gly-Gly + 2-[(2R,5Z)-2-carboxy-4-methylthiazol-5(2H)-ylidene]ethyl phosphate + 2 H2O + H(+) [RHEA:26297]
Other members. Genes: thiD (EO081_14710, A0A4Q2IR80)

Pathway: thiamine diphosphate biosynthesis (cofactor biosynthesis) in Sphingomonas desiccabilis.
